L-proline biosynthesis in Tetracentron sinense

Class: Amino-acid biosynthesis. Proteins placed by automatic annotation (unreviewed entries).

Sub-pathway: L-glutamate 5-semialdehyde from L-glutamate
Step 2 of 2: glutamate-5-semialdehyde dehydrogenase (EC 1.2.1.41); glutamate 5-kinase (EC 2.7.2.11). Genes: HHK36_019111 (A0A834YWT6), HHK36_018481 (A0A834Z403), HHK36_011073 (A0A834Z9K6)
  L-glutamate 5-semialdehyde + phosphate + NADP(+) = L-glutamyl 5-phosphate + NADPH + H(+) [RHEA:19541]
  L-glutamate + ATP = L-glutamyl 5-phosphate + ADP [RHEA:14877]

Not placed at a step:
Other members. Genes: HHK36_004922 (A0A835DLZ2)
